One subsystem of EMBL GEMs Mobilibacterium timonense Marseille P3194, a genome-scale metabolic model of Mobilibacterium timonense Marseille P3194: 77 reactions and 35 genes.
The model file names no subsystems; reactions are grouped by the subsystem or pathway that their identifiers have in BiGG, VMH, KEGG or MetaCyc, so a group may be only a fragment of its pathway.

1. Adenylate kinase, EC 2.7.4.3
   AMP + ATP <=> 2 ADP  (cytosol)
   Genes: WP_077391477.1

2. Adentylate kinase (GTP), EC 2.7.4.4
   AMP + GTP <=> ADP + GDP  (cytosol)
   Genes: WP_077391477.1

3. Adenylate cyclase, EC 4.6.1.1
   ATP => CAMP + Diphosphate  (cytosol)

4. 3',5'-cyclic-nucleotide phosphodiesterase, EC 3.1.4.53
   CAMP + H2O => AMP + H+  (cytosol)
   Genes: WP_077390596.1 or WP_077390888.1 or WP_077391463.1

5. Ap4A synthetase, EC 2.7.7
   2 ATP + H+ => P1,P4-Bis(5'-adenosyl) tetraphosphate + Diphosphate  (cytosol)
   Genes: WP_077391514.1

6. Ap4A hydrolase, EC 3.6.1.41
   P1,P4-Bis(5'-adenosyl) tetraphosphate + H2O => 2 ADP + 2 H+  (cytosol)

7. ATP amine hydrolysis (spontaneous), EC 3.5.4.18
   ATP + H+ + H2O => ITP + Ammonium  (cytosol)
   Genes: none (spontaneous)

8. Adentylate kinase (ITP)
   AMP + ITP <=> ADP + IDP  (cytosol)
   Genes: WP_077391477.1

9. Nucleoside-triphosphatase (ITP), EC 3.6.1.5
   H2O + ITP => H+ + IDP + Phosphate  (cytosol)
   Genes: WP_077390942.1

10. Nucleoside triphosphate pyrophosphorylase (itp), EC 3.6.1.8
   H2O + ITP => H+ + IMP + Diphosphate  (cytosol)
   Genes: WP_077389710.1

11. 5'-nucleotidase (IMP), EC 3.1.3.5
   H2O + IMP => Inosine + Phosphate  (cytosol)
   Genes: WP_077391323.1

12. Purine-nucleoside phosphorylase (Inosine), EC 2.4.2.15
   Inosine + Phosphate <=> Hypoxanthine + Alpha-D-Ribose 1-phosphate  (cytosol)
   Genes: WP_077391248.1

13. Hypoxanthine phosphoribosyltransferase (Hypoxanthine), EC 2.4.2.8
   Hypoxanthine + 5-Phospho-alpha-D-ribose 1-diphosphate => IMP + Diphosphate  (cytosol)
   Genes: WP_077389873.1

14. Purine-nucleoside phosphorylase (Deoxyinosine), EC 2.4.2.4
   Deoxyinosine + Phosphate <=> 2-Deoxy-D-ribose 1-phosphate + Hypoxanthine  (cytosol)
   Genes: WP_077391248.1

15. Deoxyuridine phosphorylase, EC 2.4.2.4
   Deoxyuridine + Phosphate <=> 2-Deoxy-D-ribose 1-phosphate + Uracil  (cytosol)
   Genes: WP_077390119.1 or WP_077391248.1

16. Purine-nucleoside phosphorylase (Deoxyadenosine), EC 2.4.2.1
   Deoxyadenosine + Phosphate <=> 2-Deoxy-D-ribose 1-phosphate + Adenine  (cytosol)
   Genes: WP_077391248.1

17. Purine-nucleoside phosphorylase (Deoxyguanosine), EC 2.4.2.4
   Deoxyguanosine + Phosphate <=> 2-Deoxy-D-ribose 1-phosphate + Guanine  (cytosol)
   Genes: WP_077391248.1

18. Thymidine phosphorylase, EC 2.4.2.4
   Phosphate + Thymidine <=> 2-Deoxy-D-ribose 1-phosphate + Thymine  (cytosol)
   Genes: WP_077390119.1

19. Guanine phosphoribosyltransferase, EC 2.4.2.8
   Guanine + 5-Phospho-alpha-D-ribose 1-diphosphate => GMP + Diphosphate  (cytosol)
   Genes: WP_077389537.1 or WP_077389873.1 or WP_077391520.1

20. Guanylate kinase (GMP:ATP), EC 2.7.4.8
   ATP + GMP <=> ADP + GDP  (cytosol)
   Genes: WP_077390057.1

21. 5'-nucleotidase (GMP), EC 3.1.3.5
   GMP + H2O => Guanosine + Phosphate  (cytosol)
   Genes: WP_077391323.1

22. Purine-nucleoside phosphorylase (Guanosine), EC 2.4.2.15
   Guanosine + Phosphate <=> Guanine + Alpha-D-Ribose 1-phosphate  (cytosol)
   Genes: WP_077391248.1

23. Purine-nucleoside phosphorylase (Adenosine), EC 2.4.2.1
   Adenosine + Phosphate <=> Adenine + Alpha-D-Ribose 1-phosphate  (cytosol)
   Genes: WP_077391248.1

24. Adenine deaminase, EC 3.5.4.2
   Adenine + H+ + H2O => Hypoxanthine + Ammonium  (cytosol)
   Genes: WP_077390753.1

25. Adenine phosphoribosyltransferase, EC 2.4.2.8
   Adenine + 5-Phospho-alpha-D-ribose 1-diphosphate => AMP + Diphosphate  (cytosol)
   Genes: WP_077389537.1 or WP_077391520.1

26. Purine-nucleoside phosphorylase (Xanthosine), EC 2.4.2.1
   Phosphate + Xanthosine <=> Alpha-D-Ribose 1-phosphate + Xanthine  (cytosol)
   Genes: WP_077391248.1

27. Pyrimidine-nucleoside phosphorylase (uracil), EC 2.4.2.3
   Phosphate + Uridine <=> Alpha-D-Ribose 1-phosphate + Uracil  (cytosol)
   Genes: WP_077390119.1

28. Uracil phosphoribosyltransferase, EC 2.4.2.9
   5-Phospho-alpha-D-ribose 1-diphosphate + Uracil => Diphosphate + UMP  (cytosol)
   Genes: WP_077391862.1

29. 5'-nucleotidase (UMP), EC 3.1.3.5
   H2O + UMP => Phosphate + Uridine  (cytosol)
   Genes: WP_077391323.1

30. Uridine kinase  ATPUridine, EC 2.7.1.48
   ATP + Uridine => ADP + H+ + UMP  (cytosol)
   Genes: WP_077391793.1

31. UMP kinase, EC 2.7.4.4
   ATP + UMP <=> ADP + UDP  (cytosol)
   Genes: WP_077391003.1 or WP_077391014.1

32. Uridine kinase (GTP:Uridine), EC 2.7.1.48
   GTP + Uridine => GDP + H+ + UMP  (cytosol)
   Genes: WP_077391793.1

33. Xanthine phosphoribosyltransferase, EC 2.4.2.8
   5-Phospho-alpha-D-ribose 1-diphosphate + Xanthine => Diphosphate + Xanthosine 5'-phosphate  (cytosol)
   Genes: WP_077389537.1

34. 5'-nucleotidase (XMP), EC 3.1.3.5
   H2O + Xanthosine 5'-phosphate => Phosphate + Xanthosine  (cytosol)
   Genes: WP_077391323.1

35. Cytosine deaminase, EC 3.5.4.1
   Cytosine + H+ + H2O => Ammonium + Uracil  (cytosol)
   Genes: WP_077391870.1

36. Cytidylate kinase (CMP), EC 2.7.4.25
   ATP + CMP <=> ADP + CDP  (cytosol)
   Genes: WP_077391014.1

37. Nucleoside-diphosphate kinase (ATP:CDP), EC 2.7.4.6
   ATP + CDP <=> ADP + CTP  (cytosol)
   Genes: WP_077390615.1

38. Nucleoside-triphosphatase (CTP), EC 3.6.1.5
   CTP + H2O => CDP + H+ + Phosphate  (cytosol)
   Genes: WP_077390942.1

39. Ribonucleoside triphosphate reductase  CTP, EC 1.17.4.2
   CTP + Reduced thioredoxin => DCTP + H2O + Oxidized thioredoxin  (cytosol)
   Genes: WP_077390405.1

40. Nucleoside-diphosphate kinase (ATP:dCDP), EC 2.7.4.6
   ATP + DCDP <=> ADP + DCTP  (cytosol)
   Genes: WP_077390615.1

41. Cytidylate kinase (dCMP), EC 2.7.4.25
   ATP + DCMP <=> ADP + DCDP  (cytosol)
   Genes: WP_077391014.1

42. Deoxyadenylate kinase, EC 2.7.4.3
   ATP + DAMP <=> ADP + DADP  (cytosol)
   Genes: WP_077391477.1 or WP_077391507.1

43. Nucleoside-diphosphate kinase (ATP:dADP), EC 2.7.4.6
   ATP + DADP <=> ADP + DATP  (cytosol)
   Genes: WP_077390615.1

44. DATP amine hydrolysis (spontaneous)
   DATP + H+ + H2O => DITP + Ammonium  (cytosol)
   Genes: none (spontaneous)

45. Nucleoside triphosphate pyrophosphorylase (ditp), EC 3.6.1.66
   DITP + H2O => DIMP + H+ + Diphosphate  (cytosol)
   Genes: WP_077389710.1

46. 5'-nucleotidase (dIMP)
   DIMP + H2O => Deoxyinosine + Phosphate  (cytosol)
   Genes: WP_077391323.1

47. Diguanylate cyclase
   2 GTP => 2 Diphosphate + Cyclic diguanosine monophosphate  (cytosol)
   Genes: WP_077390402.1 or WP_077390410.1 or WP_077390906.1 or WP_077390911.1 or WP_077391295.1 or WP_083708778.1

48. GTP amine hydrolysis (spontaneous)
   GTP + H+ + H2O => Ammonium + XTP  (cytosol)
   Genes: none (spontaneous)

49. Nucleoside triphosphate pyrophosphorylase (xtp), EC 3.6.1.66
   H2O + XTP => H+ + Diphosphate + Xanthosine 5'-phosphate  (cytosol)
   Genes: WP_077389710.1

50. Linear diguanylate phosphodiesterase
   H2O + 5-Phosphoguanylyl(3->5)guanosine => 2 GMP + H+  (cytosol)

51. Nucleoside-diphosphate kinase (ATP:GDP), EC 2.7.4.6
   ATP + GDP <=> ADP + GTP  (cytosol)
   Genes: WP_077390615.1

52. Nucleoside-diphosphate kinase (ATP:UDP), EC 2.7.4.6
   ATP + UDP <=> ADP + UTP  (cytosol)
   Genes: WP_077390615.1

53. Ribonucleoside triphosphate reductase  UTP, EC 1.17.4.2
   Reduced thioredoxin + UTP => DUTP + H2O + Oxidized thioredoxin  (cytosol)
   Genes: WP_077390405.1

54. DUTP diphosphatase, EC 3.6.1.23
   DUTP + H2O => DUMP + H+ + Diphosphate  (cytosol)
   Genes: WP_077390772.1

55. 5'-nucleotidase (dUMP), EC 3.1.3.89
   DUMP + H2O => Deoxyuridine + Phosphate  (cytosol)
   Genes: WP_077391323.1

56. Thymidylate synthase, EC 2.1.1.45
   DUMP + 5,10-Methylenetetrahydrofolate => 7,8-Dihydrofolate + DTMP  (cytosol)
   Genes: WP_077391285.1

57. DTMP kinase, EC 2.7.4.9
   ATP + DTMP <=> ADP + DTDP  (cytosol)
   Genes: WP_077390296.1

58. Nucleoside-diphosphate kinase (ATP:dTDP), EC 2.7.4.6
   ATP + DTDP <=> ADP + DTTP  (cytosol)
   Genes: WP_077390615.1

59. 5'-nucleotidase (dTMP), EC 3.1.3.89
   DTMP + H2O => Phosphate + Thymidine  (cytosol)
   Genes: WP_077391323.1

60. Uridylate kinase (dUMP), EC 2.7.4.9
   ATP + DUMP <=> ADP + DUDP  (cytosol)
   Genes: WP_077390296.1 or WP_077391003.1 or WP_077391014.1

61. Nucleoside-diphosphate kinase (ATP:dUDP), EC 2.7.4.6
   ATP + DUDP <=> ADP + DUTP  (cytosol)
   Genes: WP_077390615.1

62. Nicotinate-nucleotide adenylyltransferase, EC 2.7.7.18
   ATP + H+ + Nicotinate D-ribonucleotide <=> Deamino-NAD+ + Diphosphate  (cytosol)
   Genes: WP_077390798.1

63. 5'-nucleotidase (dCMP), EC 3.1.3.89
   DCMP + H2O => Deoxycytidine + Phosphate  (cytosol)
   Genes: WP_077391323.1

64. 5'-nucleotidase (CMP), EC 3.1.3.91
   CMP + H2O => Cytidine + Phosphate  (cytosol)
   Genes: WP_077391323.1

65. Cytidine kinase (GTP), EC 2.7.1.48
   Cytidine + GTP => CMP + GDP + H+  (cytosol)
   Genes: WP_077391793.1

66. 5'-nucleotidase (dAMP), EC 3.1.3.89
   DAMP + H2O => Deoxyadenosine + Phosphate  (cytosol)
   Genes: WP_077391323.1

67. 5'-nucleotidase (AMP), EC 3.1.3.5
   AMP + H2O => Adenosine + Phosphate  (cytosol)
   Genes: WP_077391323.1

68. Adenosine kinase, EC 2.7.1.74
   Adenosine + ATP => ADP + AMP + H+  (cytosol)
   Genes: WP_077391477.1

69. Nucleoside-triphosphatase (GTP), EC 3.6.5.6
   GTP + H2O => GDP + H+ + Phosphate  (cytosol)
   Genes: WP_077390942.1

70. Nucleoside triphosphate pyrophosphorylase (gtp), EC 3.6.1.8
   GTP + H2O => GMP + H+ + Diphosphate  (cytosol)
   Genes: WP_077390640.1

71. Ribonucleoside triphosphate reductase  ATP, EC 1.17.4.2
   ATP + Reduced thioredoxin => DATP + H2O + Oxidized thioredoxin  (cytosol)
   Genes: WP_077390405.1

72. Ribonucleoside triphosphate reductase  GTP, EC 1.17.4.2
   GTP + Reduced thioredoxin => DGTP + H2O + Oxidized thioredoxin  (cytosol)
   Genes: WP_077390405.1

73. Nucleoside-diphosphate kinase (ATP:dGDP), EC 2.7.4.6
   ATP + DGDP <=> ADP + DGTP  (cytosol)
   Genes: WP_077390615.1

74. Nucleoside triphosphate pyrophosphorylase (dgtp), EC 3.6.1.19
   DGTP + H2O => DGMP + H+ + Diphosphate  (cytosol)
   Genes: WP_077390640.1

75. Deoxyguanylate kinase (dGMP:ATP), EC 2.7.4.8
   ATP + DGMP <=> ADP + DGDP  (cytosol)
   Genes: WP_077390057.1

76. 5'-nucleotidase (dGMP), EC 3.1.3.89
   DGMP + H2O => Deoxyguanosine + Phosphate  (cytosol)
   Genes: WP_077391323.1

77. Nucleoside triphosphate tripolyhydrolase, EC 3.1.5.1
   DGTP + H2O => Deoxyguanosine + Inorganic triphosphate  (cytosol)
   Genes: WP_077390773.1

Subsystem: Nucleotide Salvage Pathway